Carbohydrate-active enzymes of one genome, by CAZy family (locus or protein name [GenBank protein]).
Glycoside Hydrolases (GH) in 44 proteins; GlycosylTransferases (GT) in 48 proteins; Carbohydrate Esterases (CE) in 4 proteins; Carbohydrate-Binding Modules (CBM) in 8 proteins

GH1 (4): HVY96_18040 (BglA) [QMF00812.1]; HVY96_22750 (BglB) [QMF01652.1]; HVY96_05455 (AscB) [QME98539.1]; HVY96_00205 [QME97585.1]
GH2 (1): HVY96_17060 [QMF00633.1]
GH3 (2): HVY96_12985 (NagZ) [QME99908.1]; HVY96_14935 (BglX) [QMF00245.1]
GH4 (2): HVY96_00105 [QME97566.1]; HVY96_10605 (CelF) [QME99473.1]
GH8 (1): HVY96_21540 (BcsZ) [QMF01440.1]
GH13 (3): HVY96_21785 (MalS) [QMF01483.1]; HVY96_02570 (TreC) [QME98012.1]; HVY96_09145 (AmyA) [QME99210.1]
GH23 (7): HVY96_18380 (MltC) [QMF01832.1]; HVY96_24350 [QMF02134.1]; HVY96_05195 [QME98494.1]; HVY96_06235 (MltF) [QME98672.1]; HVY96_01520 [QME97818.1]; HVY96_12685 (EmtA) [QME99853.1]; HVY96_03415 (SltY) [QME98163.1]
GH23+CBM50+CBM50 (1): HVY96_04615 (MltD) [QME98388.1]
GH24 (4): HVY96_17300 (RrrD) [QMF00676.1]; HVY96_24460 [QMF02153.1]; HVY96_13715 [QMF00041.1]; HVY96_03155 [QME98116.1]
GH25 (1): HVY96_14785 [QMF00217.1]
GH31 (1): HVY96_00255 (YicI) [QME97593.1]
GH37 (2): HVY96_21475 (TreF) [QMF01427.1]; HVY96_12670 [QME99850.1]
GH38 (1): HVY96_15700 (MngB) [QMF00381.1]
GH73 (1): HVY96_13105 (FlgJ) [QME99931.1]
GH77 (1): HVY96_20900 (MalQ) [QMF01322.1]
GH102 (1): HVY96_04705 (MltA) [QME98402.1]
GH103 (1): HVY96_05505 (MltB) [QME98549.1]
GH108 (1): HVY96_10265 [QME99410.1]
GH186 (2): HVY96_13265 (MdoG) [QMF01784.1]; HVY96_11440 [QME99628.1]
GHnc (4): HVY96_23395 [QMF01953.1]; HVY96_24180 [QMF02094.1]; HVY96_21780 [QMF01482.1]; HVY96_13030 (YceG) [QME99916.1]
GT2 (10): HVY96_21260 [QMF01389.1]; HVY96_21980 [QMF01521.1]; HVY96_21550 (BcsA) [QMF01442.1]; HVY96_09120 (BcsA) [QME99206.1]; HVY96_14565 (WcaA) [QMF00178.1]; HVY96_06630 [QME98740.1]; HVY96_13260 (MdoH) [QME99957.1]; HVY96_07905 (ArnC) [QME98982.1]; HVY96_14445 [QMF00156.1]; HVY96_14545 (WcaE) [QMF00174.1]
GT4 (10): HVY96_14450 (fragment) [QMF01801.1]; HVY96_22990 [QMF01887.1]; HVY96_14435 [QMF00154.1]; HVY96_00510 (WaaB) [QME97640.1]; HVY96_14520 (WcaI) [QMF00170.1]; HVY96_14490 (WcaL) [QMF00164.1]; HVY96_14430 [QMF00153.1]; HVY96_13425 [QME99985.1]; HVY96_00535 [QME97645.1]; HVY96_00495 (RfaG) [QME97638.1]
GT5 (1): HVY96_21005 (GlgA) [QMF01340.1]
GT8 (2): HVY96_00520 (RfaJ) [QME97642.1]; HVY96_00515 (WaaO) [QME97641.1]
GT9 (3): HVY96_00545 (RfaC) [QME97647.1]; HVY96_00550 (RfaF) [QME97648.1]; HVY96_00490 (RfaQ) [QME97637.1]
GT19 (1): HVY96_04465 (LpxB) [QME98364.1]
GT20 (1): HVY96_08965 (OtsA) [QME99175.1]
GT26 (1): HVY96_22390 (RffM) [QMF01590.1]
GT28 (1): HVY96_04015 (MurG) [QME98279.1]
GT30 (1): HVY96_00485 (WaaA) [QME97636.1]
GT35 (2): HVY96_21000 (GlgP) [QMF01339.1]; HVY96_20905 (MalP) [QMF01323.1]
GT51 (4): HVY96_20790 (MrcA) [QMF01300.1]; HVY96_19950 (MtgA) [QMF01147.1]; HVY96_04300 (MrcB) [QME98333.1]; HVY96_06740 (PbpC) [QME98762.1]
GT56 (1): HVY96_22400 (RffT) [QMF01592.1]
GT73 (1): HVY96_00530 (WaaZ) [QME97644.1]
GT83 (1): HVY96_07890 (ArnT) [QME98979.1]
GT107+GT107 (1): HVY96_18450 [QMF00885.1]
GT119 (2): HVY96_04010 (FtsW) [QME98278.1]; HVY96_16205 (MrdB) [QMF00471.1]
GT120 (1): HVY96_22395 (WzyE) [QMF01591.1]
GT121 (1): HVY96_00540 (RfaL) [QME97646.1]
GTnc (3): HVY96_17700 (NrfB) [QMF00751.1]; HVY96_18465 [QMF00888.1]; HVY96_14555 (WcaC) [QMF00176.1]
CE8 (1): HVY96_15515 [QMF00353.1]
CE9 (2): HVY96_16010 (NagA) [QMF00439.1]; HVY96_02740 (NagA) [QME98043.1]
CE11 (1): HVY96_04045 (LpxC) [QME98285.1]
CBM34+GH13 (1): HVY96_16895 (MalZ) [QMF00601.1]
CBM48+GH13 (2): HVY96_21015 (GlgX) [QMF01342.1]; HVY96_21020 (GlgB) [QMF01343.1]
CBM50 (4): HVY96_17895 [QMF00783.1]; HVY96_09420 (MepM) [QME99259.1]; HVY96_05695 (KbP) [QME98582.1]; HVY96_05010 (NlpD) [QME98460.1]

Name of this entry: Escherichia fergusonii RHB32-C05.